One subsystem of Path2Models BMID000000141145, a genome-scale metabolic model of Tetrahymena thermophila (strain SB210): 2 reactions and 1 gene.
The model assigns no subsystems; reactions are grouped by the KEGG pathway of their KEGG reaction, so a group may be only a fragment of its pathway. Arrows are two-way because the pipeline did not curate directions.

- H(+) + NADH(2-) + androstenedione <=> testosterone + NAD(+) in the intracellular. Testosterone:NAD+ 17-oxidoreductase (EC 1.1.1.239, 1.1.1.51, 1.1.1.62, 1.1.1.63), encoded by TTHERM_00706280.
- H(+) + androstenedione + NADPH <=> testosterone + NADP(+) in the intracellular. Testosterone:NADP+ 17-oxidoreductase (EC 1.1.1.239, 1.1.1.51, 1.1.1.62, 1.1.1.63, 1.1.1.64), encoded by TTHERM_00706280.

Subsystem: Steroid degradation